Vitamin B6 metabolism - Neoarius graeffei (lesser salmon catfish)
KEGG pathway ngra00750
Organism: Neoarius graeffei (lesser salmon catfish) (Eukaryotes > Animals > Fishes > Siluriformes)
The steps and any description are KEGG's general ones. This genome's genes are matched to them by orthology.
Class: Metabolism > Metabolism of cofactors and vitamins

[Reactions]
2-Oxo-3-hydroxy-4-phosphobutanoate <=> O-Phospho-4-hydroxy-L-threonine. O-Phospho-4-hydroxy-L-threonine + 2-Oxoglutarate <=> 2-Oxo-3-hydroxy-4-phosphobutanoate + L-Glutamate (R05085, EC 2.6.1.52). Catalysed by phosphoserine aminotransferase: psat1 (132872172), 132893620.
Pyridoxine phosphate => Pyridoxal phosphate. Pyridoxine phosphate + Oxygen <=> Hydrogen peroxide + Pyridoxal phosphate (R00278, EC 1.4.3.5). Catalysed by pyridoxamine 5'-phosphate oxidase: pnpo (132898358).
Pyridoxal => Pyridoxal phosphate. ATP + Pyridoxal <=> ADP + Pyridoxal phosphate (R00174, EC 2.7.1.35). Catalysed by pyridoxine kinase: pdxkb (132866203), pdxka (132891377).
Pyridoxal phosphate => Pyridoxal. Pyridoxal phosphate + H2O <=> Pyridoxal + Orthophosphate (R00173, EC 3.1.3.74). Catalysed by pyridoxal phosphatase: pdxp (132873683); pyridoxal phosphate phosphatase PHOSPHO2: phospho2 (132884529).
Pyridoxal => 4-Pyridoxate. Pyridoxal + Oxygen + H2O <=> 4-Pyridoxate + Hydrogen peroxide (R01709, EC 1.2.3.1). Catalysed by aldehyde oxidase: 132874737, 132875273.
Pyridoxine <=> Pyridoxal. Pyridoxine + Oxygen <=> Pyridoxal + Hydrogen peroxide (R01711, EC 1.4.3.5). Catalysed by pyridoxamine 5'-phosphate oxidase: pnpo.
Pyridoxine => Pyridoxine phosphate. ATP + Pyridoxine <=> ADP + Pyridoxine phosphate (R01909, EC 2.7.1.35). Catalysed by pyridoxine kinase: pdxkb, pdxka.
Pyridoxine phosphate => Pyridoxine. Pyridoxine + Orthophosphate <=> Pyridoxine phosphate + H2O (R01911, EC 3.1.3.74). Catalysed by pyridoxal phosphatase: pdxp; pyridoxal phosphate phosphatase PHOSPHO2: phospho2.
Pyridoxamine phosphate => Pyridoxal phosphate. Pyridoxamine phosphate + H2O + Oxygen <=> Pyridoxal phosphate + Ammonia + Hydrogen peroxide (R00277, EC 1.4.3.5). Catalysed by pyridoxamine 5'-phosphate oxidase: pnpo.
Pyridoxamine <=> Pyridoxal. Pyridoxamine + H2O + Oxygen <=> Pyridoxal + Ammonia + Hydrogen peroxide (R01710, EC 1.4.3.5). Catalysed by pyridoxamine 5'-phosphate oxidase: pnpo.
Pyridoxamine => Pyridoxamine phosphate. ATP + Pyridoxamine <=> ADP + Pyridoxamine phosphate (R02493, EC 2.7.1.35). Catalysed by pyridoxine kinase: pdxkb, pdxka.
Pyridoxamine phosphate => Pyridoxamine. Pyridoxamine + Orthophosphate <=> Pyridoxamine phosphate + H2O (R02494, EC 3.1.3.74). Catalysed by pyridoxal phosphatase: pdxp; pyridoxal phosphate phosphatase PHOSPHO2: phospho2.
